One carbon pool by folate - Pistricoccus aurantiacus
KEGG pathway paur00670
Organism: Pistricoccus aurantiacus (Prokaryotes > Bacteria > other Gammaproteobacteria > Pistricoccus)
Genes are placed on KEGG's reference pathway by orthology. The organism may not use every step.
Class: Metabolism > Metabolism of cofactors and vitamins

Betaine biosynthesis, choline => betaine (module M00555, complete in this genome):
(1) Choline => Betaine aldehyde. Choline + Acceptor <=> Betaine aldehyde + Reduced acceptor (R01025, EC 1.1.99.1). Catalysed by choline dehydrogenase: betA (FGL86_11370).
(2) Betaine aldehyde => Betaine. Betaine aldehyde + NAD+ + H2O <=> Betaine + NADH + 2 H+ (R02565, EC 1.2.1.8). Catalysed by betaine-aldehyde dehydrogenase: betB (FGL86_11375). Alternatively: Betaine aldehyde + NADP+ + H2O <=> Betaine + NADPH + 2 H+ (R02566, EC 1.2.1.8). Catalysed by betaine-aldehyde dehydrogenase: betB.

C1-unit interconversion, prokaryotes (module M00140, partly present):
(1) Tetrahydrofolate <=> 5,10-Methylenetetrahydrofolate. 5,10-Methylenetetrahydrofolate + Glycine + H2O <=> Tetrahydrofolate + L-Serine (R00945, EC 2.1.2.1). Catalysed by glycine hydroxymethyltransferase: FGL86_03285.
(2) 5,10-Methylenetetrahydrofolate <=> 5,10-Methenyltetrahydrofolate. 5,10-Methylenetetrahydrofolate + NADP+ <=> 5,10-Methenyltetrahydrofolate + NADPH (R01220, EC 1.5.1.5). Catalysed by methylenetetrahydrofolate dehydrogenase (NADP+) / methenyltetrahydrofolate cyclohydrolase: folD (FGL86_12735).
(3) 5,10-Methenyltetrahydrofolate <=> 10-Formyltetrahydrofolate. 5,10-Methenyltetrahydrofolate + H2O <=> 10-Formyltetrahydrofolate + H+ (R01655, EC 3.5.4.9). Catalysed by methylenetetrahydrofolate dehydrogenase (NADP+) / methenyltetrahydrofolate cyclohydrolase: folD.
(4) 10-Formyltetrahydrofolate <=> Tetrahydrofolate. Reaction R00943. No gene is listed for this step.

Methionine degradation (module M00035, partly present):
(1) L-Methionine => S-Adenosyl-L-methionine. Orthophosphate + Diphosphate + S-Adenosyl-L-methionine <=> ATP + L-Methionine + H2O (R00177, EC 2.5.1.6). Catalysed by S-adenosylmethionine synthetase: FGL86_02695.
(2) S-Adenosyl-L-methionine => S-Adenosyl-L-homocysteine. Reaction R04858. No gene is listed for this step.
(3) S-Adenosyl-L-homocysteine => L-Homocysteine. S-Adenosyl-L-homocysteine + H2O <=> Adenosine + L-Homocysteine (R00192, EC 3.13.2.1). Catalysed by adenosylhomocysteinase: FGL86_02680.
(4) L-Serine + L-Homocysteine => L-Cystathionine. Reaction R01290. No gene is listed for this step.

Further reactions:
  5-Methyltetrahydrofolate <=> Tetrahydrofolate. 5-Methyltetrahydrofolate + L-Homocysteine <=> Tetrahydrofolate + L-Methionine (R00946, EC 2.1.1.13). Catalysed by 5-methyltetrahydrofolate--homocysteine methyltransferase: metH (FGL86_13495).
  Tetrahydrofolate <=> 5,10-Methylenetetrahydrofolate. [Protein]-S8-aminomethyldihydrolipoyllysine + Tetrahydrofolate <=> Dihydrolipoylprotein + 5,10-Methylenetetrahydrofolate + Ammonia (R04125, EC 2.1.2.10). Catalysed by glycine cleavage system T protein (aminomethyltransferase): gcvT (FGL86_13085).
  5,10-Methylenetetrahydrofolate <=> Dihydrofolate. dUMP + 5,10-Methylenetetrahydrofolate <=> Dihydrofolate + dTMP (R02101, EC 2.1.1.45). Catalysed by thymidylate synthase: FGL86_09125.
  Dihydrofolate <=> Tetrahydrofolate. Tetrahydrofolate + NAD+ <=> Dihydrofolate + NADH + H+ (R00936, EC 1.5.1.3). Catalysed by dihydrofolate reductase: FGL86_09130.
  Dihydrofolate <=> Tetrahydrofolate. Tetrahydrofolate + NADP+ <=> Dihydrofolate + NADPH + H+ (R00939, EC 1.5.1.3). Catalysed by dihydrofolate reductase: FGL86_09130.
  5,10-Methylenetetrahydrofolate => 5-Methyltetrahydrofolate. 5-Methyltetrahydrofolate + NAD+ <=> 5,10-Methylenetetrahydrofolate + NADH + H+ (R07168, EC 1.5.1.54). Catalysed by methylenetetrahydrofolate reductase (NADH): metF (FGL86_02665).
  5,10-Methenyltetrahydrofolate => Folinic acid. Folinic acid <=> 5,10-Methenyltetrahydrofolate + H2O (R02300, EC 2.1.2.10). Catalysed by glycine cleavage system T protein (aminomethyltransferase): gcvT.
  Folinic acid => 5,10-Methenyltetrahydrofolate. ATP + Folinic acid + H+ <=> ADP + Orthophosphate + 5,10-Methenyltetrahydrofolate (R02301, EC 6.3.3.2). Catalysed by 5-formyltetrahydrofolate cyclo-ligase: FGL86_04385.
  5,10-Methenyltetrahydrofolate => Tetrahydrofolate. 5'-Phosphoribosylglycinamide + 5,10-Methenyltetrahydrofolate + H2O <=> 5'-Phosphoribosyl-N-formylglycinamide + Tetrahydrofolate (R04326, EC 2.1.2.2). Catalysed by phosphoribosylglycinamide formyltransferase 1: purN (FGL86_15265).
  10-Formyltetrahydrofolate => Tetrahydrofolate. 10-Formyltetrahydrofolate + H2O <=> Formate + Tetrahydrofolate (R00944, EC 3.5.1.10). Catalysed by formyltetrahydrofolate deformylase: purU (FGL86_03225).
  10-Formyltetrahydrofolate <=> Tetrahydrofolate. 10-Formyltetrahydrofolate + 5'-Phosphoribosylglycinamide <=> Tetrahydrofolate + 5'-Phosphoribosyl-N-formylglycinamide (R04325, EC 2.1.2.2). Catalysed by phosphoribosylglycinamide formyltransferase 1: purN.
  10-Formyltetrahydrofolate <=> Tetrahydrofolate. 10-Formyltetrahydrofolate + 1-(5'-Phosphoribosyl)-5-amino-4-imidazolecarboxamide <=> Tetrahydrofolate + 1-(5'-Phosphoribosyl)-5-formamido-4-imidazolecarboxamide (R04560, EC 2.1.2.3). Catalysed by phosphoribosylaminoimidazolecarboxamide formyltransferase / IMP cyclohydrolase: purH (FGL86_15410).
  Folate => Tetrahydrofolate. Tetrahydrofolate + 2 NAD+ <=> Folate + 2 NADH + 2 H+ (R00937, EC 1.5.1.3). Catalysed by dihydrofolate reductase: FGL86_09130.
  Folate => Tetrahydrofolate. Tetrahydrofolate + 2 NADP+ <=> Folate + 2 NADPH + 2 H+ (R00940, EC 1.5.1.3). Catalysed by dihydrofolate reductase: FGL86_09130.
  Folate <=> Dihydrofolate. Dihydrofolate + NAD+ <=> Folate + NADH + H+ (R02235, EC 1.5.1.3). Catalysed by dihydrofolate reductase: FGL86_09130.
  Folate <=> Dihydrofolate. Dihydrofolate + NADP+ <=> Folate + NADPH + H+ (R02236, EC 1.5.1.3). Catalysed by dihydrofolate reductase: FGL86_09130.

Other genes on the map:
  gcvP (FGL86_13070): aminomethyl-transferring glycine dehydrogenase [K00281; EC 1.4.4.2]
  lpdA (FGL86_10155): dihydrolipoyl dehydrogenase [K00382; EC 1.8.1.4]
  FGL86_16830: dihydrolipoyl dehydrogenase [K00382; EC 1.8.1.4]
  gcvH (FGL86_13075): glycine cleavage system protein GcvH [K02437]

Modules complete in this genome:
  Betaine biosynthesis, choline => betaine (M00555)
  Glycine cleavage system (M00621)
